Glycerolipid metabolism - Streptococcus sanguinis
KEGG pathway ssa00561
Organism: Streptococcus sanguinis (Prokaryotes > Bacteria > Bacilli > Streptococcus)
The steps and any description are KEGG's general ones. This genome's genes are matched to them by orthology.
Class: Metabolism > Lipid metabolism

[Reactions]
1-Acyl-sn-glycerol 3-phosphate => Phosphatidate. Phosphatidate + CoA <=> 1-Acyl-sn-glycerol 3-phosphate + Acyl-CoA (R02241, EC 2.3.1.51). Catalysed by 1-acyl-sn-glycerol-3-phosphate acyltransferase: plsC (SSA_0713).
Glycerol => sn-Glycerol 3-phosphate. ATP + Glycerol <=> ADP + sn-Glycerol 3-phosphate (R00847, EC 2.7.1.30). Catalysed by glycerol kinase: glpK (SSA_1826).
Acyl phosphate + sn-Glycerol 3-phosphate => 1-Acyl-sn-glycerol 3-phosphate. Acyl phosphate + sn-Glycerol 3-phosphate <=> 1-Acyl-sn-glycerol 3-phosphate + Orthophosphate (R12241, EC 2.3.1.275). Catalysed by acyl phosphate:glycerol-3-phosphate acyltransferase: SSA_1233.
1,2-Diacyl-sn-glycerol => Phosphatidate. ATP + 1,2-Diacyl-sn-glycerol <=> ADP + Phosphatidate (R02240, EC 2.7.1.107). Catalysed by diacylglycerol kinase (ATP): SSA_1483.
Diglucosyldiacylglycerol => Glycerophosphoglycoglycerolipid. Phosphatidylglycerol + Diglucosyldiacylglycerol <=> 1,2-Diacyl-sn-glycerol + Glycerophosphoglycoglycerolipid (R05081, EC 2.7.8.20). Catalysed by lipoteichoic acid synthase: SSA_1476.
Digalactosyl-diacylglycerol => 1,2-Diacyl-3-beta-D-galactosyl-sn-glycerol. Digalactosyl-diacylglycerol + H2O <=> 1,2-Diacyl-3-beta-D-galactosyl-sn-glycerol + D-Galactose (R04470, EC 3.2.1.22). Catalysed by alpha-galactosidase: SSA_1002, SSA_0419.
1,2-Diacyl-sn-glycerol => 1,2-Diacyl-3-alpha-D-glucosyl-sn-glycerol. UDP-glucose + 1,2-Diacyl-sn-glycerol <=> UDP + 1,2-Diacyl-3-alpha-D-glucosyl-sn-glycerol (R10850, EC 2.4.1.337). Catalysed by 1,2-diacylglycerol 3-alpha-glucosyltransferase: SSA_1574.
1,2-Diacyl-3-alpha-D-glucosyl-sn-glycerol => alpha-Kojibiosyldiacylglycerol. UDP-glucose + 1,2-Diacyl-3-alpha-D-glucosyl-sn-glycerol <=> UDP + alpha-Kojibiosyldiacylglycerol (R05164, EC 2.4.1.208). Catalysed by 1,2-diacylglycerol-3-alpha-glucose alpha-1,2-glucosyltransferase: cpoA (SSA_1575).
alpha-Kojibiosyldiacylglycerol => Glycerophosphoglycoglycerolipid. Phosphatidylglycerol + alpha-Kojibiosyldiacylglycerol <=> 1,2-Diacyl-sn-glycerol + Glycerophosphoglycoglycerolipid (R10849, EC 2.7.8.20). Catalysed by lipoteichoic acid synthase: SSA_1476.
Glycerol <=> Glycerone. Glycerol + NAD+ <=> Glycerone + NADH + H+ (R01034, EC 1.1.1.6). Catalysed by glycerol dehydrogenase: gldA (SSA_0287).
Glycerone => Glycerone phosphate. Phosphoenolpyruvate + Glycerone <=> Pyruvate + Glycerone phosphate (R01012, EC 2.7.1.121). Catalysed by phosphoenolpyruvate---glycerone phosphotransferase subunit DhaK: SSA_0049; phosphoenolpyruvate---glycerone phosphotransferase subunit DhaL: SSA_0050; phosphoenolpyruvate---glycerone phosphotransferase subunit DhaM: SSA_0051.
D-Glycerate => 2-Phospho-D-glycerate. D-Glycerate + ATP <=> 2-Phospho-D-glycerate + ADP (R08572, EC 2.7.1.165). Catalysed by glycerate 2-kinase: grk (SSA_0883).
Acyl-[acyl-carrier protein] => Acyl phosphate. Acyl-[acyl-carrier protein] + Orthophosphate <=> Acyl phosphate + Acyl-carrier protein (R12240, EC 2.3.1.274). Catalysed by phosphate acyltransferase: plsX (SSA_0026).
